2841596.3 (emmamglass/ProbioticsAndWomensHealth): Glycolysis / Gluconeogenesis
Organism: Hallella faecis
25 reactions and 36 genes.
The model file names no subsystems; reactions are grouped by the subsystem or pathway that their identifiers have in BiGG, VMH, KEGG or MetaCyc, so a group may be only a fragment of its pathway.
Identifiers like tbz:BK011_03200 are KEGG genes, often of other species, which seem to stand in for this genome's matching genes.

reaction | equation | compartment | EC | gene rule | PMID
rxn00519_c: Itp:Oxaloacetate Carboxy-Lyase (Adding Itp; Phosphoenolpyruvate-Forming) | ITP + Oxaloacetate → Phosphoenolpyruvate + IDP + CO2 | cytosol | 4.1.1.32 | tbz:BK011_03200 | -
rxn00305_c: Gtp:Oxaloacetate Carboxy-Lyase (Adding Gtp;Phosphoenolpyruvate-Forming) | GTP + Oxaloacetate ⇌ GDP + CO2 + Phosphoenolpyruvate | cytosol | 4.1.1.32 | tbz:BK011_03200 | -
rxn37953_c: 14-3-2-protein | 2-Phospho-D-glycerate ⇌ H2O + Phosphoenolpyruvate | cytosol | 4.2.1.11 | pfus:ADJ77_02610 or pfla:Pflav_081640 | -
rxn35242_c: ATP:pyruvate 2-O-phosphotransferase | ADP + Phosphoenolpyruvate + H+ ⇌ ATP + Pyruvate | cytosol | 2.7.1.40 | mlp:MLM_2537 or pdt:Prede_2293 | -
rxn35453_c: pyruvate synthase | 2 Oxidizedferredoxin + CoA + Pyruvate ⇌ 2 Reducedferredoxin + CO2 + Acetyl-CoA + H+ | cytosol | 1.2.7.-, 1.2.7.1 | pdn:HMPREF9137_0543 or pfus:ADJ77_03660 or pje:CRM71_05370 or pdt:Prede_0807 or pit:PIN17_A0727 | -
rxn31361_c: pyruvate dehydrogenase E1 component alpha subunit | Pyruvate + TPP + H+ → CO2 + 2-Hydroxyethyl-ThPP | cytosol | 1.2.4.1, 2.2.1.6, 4.1.1.1 | pdt:Prede_0815 or pdt:Prede_0816 | -
rxn35519_c: ATP:oxaloacetate carboxy-lyase (transphosphorylating) | ATP + Oxaloacetate ⇌ ADP + CO2 + Phosphoenolpyruvate | cytosol | 4.1.1.49 | poc:NCTC13071_00856 | -
rxn35234_c: 2-Phospho-D-glycerate 2,3-phosphomutase | 3-Phosphoglycerate ⇌ 2-Phospho-D-glycerate | cytosol | 5.4.2.1, 5.4.2.11, 5.4.2.12 | pdt:Prede_2298 or pdn:HMPREF9137_0769 or pdt:Prede_0342 | -
rxn34185_c: Aldose 1-epimerase | D-Glucose ⇌ beta-D-Glucose | cytosol | 5.1.3.3 | pdn:HMPREF9137_1999 or peo:AS203_09170 or pdt:Prede_1731 | -
rxn33404_c: Glucokinase | ATP + beta-D-Glucose ⇌ ADP + H+ + beta-D-Glucose 6-phosphate | cytosol | 2.7.1.1, 2.7.1.2 | poc:NCTC13071_01920 or myl:C3E77_01360 | -
rxn34220_c: Glucose-6-Phosphate Isomerase | D-glucose-6-phosphate ⇌ beta-D-Glucose 6-phosphate | cytosol | 5.1.3.15, 5.3.1.9 | pdn:HMPREF9137_1698 | -
rxn33486_c: Glucose-6-Phosphate Isomerase | beta-D-Glucose 6-phosphate ⇌ D-fructose-6-phosphate | cytosol | 5.3.1.9 | pdn:HMPREF9137_1698 | -
rxn31329_c: Enzyme N6-(Dihydrolipoyl)Lysine:Nad+ Oxidoreductase; Dihydrolipoyl Dehydrogenase | Dihydrolipoamide-E + NAD ⇌ Enzyme N6-(lipoyl)lysine + NADH + H+ | cytosol | 1.8.1.4 | pdt:Prede_1945 | -
rxn33867_c: Phosphoglucomutase | Glucose-1-phosphate ⇌ D-glucose-6-phosphate | cytosol | 5.4.2.2, 5.4.2.5 | salx:SALLE_v1c03860 or pdt:Prede_1717 | -
rxn30338_c: Acetyl-Coa Synthetase | ATP + CoA + Acetate → PPi + AMP + Acetyl-CoA + H+ | cytosol | 6.2.1.1 | rch:RUM_09930 or pru:PRU_2205 | -
rxn15095_c: Alpha-D-Glucose-1-Phosphate Phosphohydrolase | H2O + Glucose-1-phosphate → Phosphate + ALPHA-D-GLUCOSE | cytosol | 3.1.3.10 | bis:DXK01_007240 | -
rxn38359_c: ATP:alpha-D-glucose 6-phosphotransferase | ATP + ALPHA-D-GLUCOSE ⇌ 6-O-phosphonato-alpha-D-glucopyranose + ADP + H+ | cytosol | 2.7.1.1, 2.7.1.2 | poc:NCTC13071_01920 or myl:C3E77_01360 | -
rxn38399_c: RXN-6182 | 6-O-phosphonato-alpha-D-glucopyranose ⇌ 6-O-phosphonato-beta-D-fructofuranose | cytosol | 5.3.1.9 | pdn:HMPREF9137_1698 | -
rxn30665_c: D-fructose 1,6-diphosphatase | 1,6-di-O-phosphonato-beta-D-fructofuranose + H2O ⇌ Phosphate + 6-O-phosphonato-beta-D-fructofuranose | cytosol | 3.1.3.11 | pdt:Prede_0600 | -
rxn38004_c: 6-phosphofructokinase | ATP + 6-O-phosphonato-beta-D-fructofuranose ⇌ ADP + H+ + 1,6-di-O-phosphonato-beta-D-fructofuranose | cytosol | 2.7.1.11 | pdt:Prede_2642 | -
rxn38097_c: 1,6-Diphosphofructose aldolase | 1,6-di-O-phosphonato-beta-D-fructofuranose ⇌ Glycerone-phosphate + Glyceraldehyde3-phosphate | cytosol | 4.1.2.13 | poc:NCTC13071_02388 | -
rxn33035_c: Triosephosphate Isomerase | Glyceraldehyde3-phosphate ⇌ Glycerone-phosphate | cytosol | 5.3.1.1 | peo:AS203_08950 or pdt:Prede_2662 | -
rxn38113_c: 3-phosphoglyceraldehyde dehydrogenase | NAD + Phosphate + Glyceraldehyde3-phosphate ⇌ 1,3-Bisphospho-D-glycerate + NADH + H+ | cytosol | 1.2.1.12, 1.2.1.59 | pfus:ADJ77_02130 | -
rxn38257_c: 3-PGK | ATP + 3-Phosphoglycerate ⇌ ADP + 1,3-Bisphospho-D-glycerate | cytosol | 2.7.2.3 | peo:AS203_08660 | -
rxn38034_c: ALCOHOL-DEHYDROG-RXN | Ethanol + NAD ⇌ NADH + H+ + Acetaldehyde | cytosol | 1.1.1.1, 1.1.1.71 | bfr:BF1290 | -